A KEGG organism pathway
Organism: Burkholderia savannae (Prokaryotes > Bacteria > Betaproteobacteria > Burkholderia)
Derived from the reference map by orthology, which does not show that the pathway is active here.

Interactions and regulation (reference wiring, genes placed by orthology)
* Key: -> activation, -| inhibition, => induced expression, =| repressed expression, --- binding, -+- dissociation, ..> indirect effect, -/- lost interaction, ... state change.
* WS86_04025 [MMAB] -> Cob(II)alamin (binding/association)

Genes
* WS86_04025: cobalamin adenosyltransferase [K00798; EC 2.5.1.17]
* WS86_16965: methionine synthase [K00548; EC 2.1.1.13]
* WS86_16960: 5-methyltetrahydrofolate--homocysteine methyltransferase [K00548; EC 2.1.1.13]

Name of this pathway: Cobalamin transport and metabolism - Burkholderia savannae
KEGG pathway bsav04980
Class: Organismal Systems > Digestive system
